Pathway: D-Amino acid metabolism - Shewanella psychrophila
KEGG pathway spsw00470
Organism: Shewanella psychrophila (Prokaryotes > Bacteria > other Gammaproteobacteria > Shewanella)
Derived from the reference map by orthology, which does not show that the pathway is active here.
Class: Metabolism > Metabolism of other amino acids

Hydroxyproline degradation, trans-4-hydroxy-L-proline => 2-oxoglutarate (module M00948, complete in this genome)
1) Hydroxyproline <=> cis-4-Hydroxy-D-proline (R03296, EC 5.1.1.8). Catalysed by 4-hydroxyproline epimerase: Sps_03406.
2) cis-4-Hydroxy-D-proline => 1-Pyrroline-4-hydroxy-2-carboxylate. cis-4-Hydroxy-D-proline + Acceptor <=> 1-Pyrroline-4-hydroxy-2-carboxylate + Reduced acceptor (R11428, EC 1.5.99.-). Catalysed by D-hydroxyproline dehydrogenase: Sps_03403.
3) 1-Pyrroline-4-hydroxy-2-carboxylate => 2,5-Dioxopentanoate. 1-Pyrroline-4-hydroxy-2-carboxylate + H2O <=> 2,5-Dioxopentanoate + Ammonia (R02280, EC 3.5.4.22). Catalysed by 1-pyrroline-4-hydroxy-2-carboxylate deaminase: Sps_03405.
4) 2,5-Dioxopentanoate => 2-Oxoglutarate. 2,5-Dioxopentanoate + NADP+ + H2O <=> 2-Oxoglutarate + NADPH + H+ (R00264, EC 1.2.1.26). Catalysed by 2,5-dioxopentanoate dehydrogenase: Sps_03407.

Further reactions
  L-Arginine <=> D-Arginine (R00567, EC 5.1.1.10). Catalysed by amino-acid racemase: Sps_01536.
  L-Alanine <=> D-Alanine (R00401, EC 5.1.1.1). Catalysed by alanine racemase: Sps_05173.
  D-Alanine => D-Alanyl-D-alanine. ATP + 2 D-Alanine <=> ADP + Orthophosphate + D-Alanyl-D-alanine (R01150, EC 6.3.2.4). Catalysed by D-alanine-D-alanine ligase: Sps_01253.
  L-Glutamine <=> D-Glutamine (R00579, EC 5.1.1.10). Catalysed by amino-acid racemase: Sps_01536.
  D-Glutamine => D-Glutamate. D-Glutamine + H2O <=> D-Glutamate + Ammonia (R01579, EC 3.5.1.2). Catalysed by glutaminase: Sps_02349.
  D-Glutamate => UDP-N-acetylmuramoyl-L-alanyl-D-glutamate. ATP + UDP-N-acetylmuramoyl-L-alanine + D-Glutamate <=> ADP + Orthophosphate + UDP-N-acetylmuramoyl-L-alanyl-D-glutamate (R02783, EC 6.3.2.9). Catalysed by UDP-N-acetylmuramoylalanine--D-glutamate ligase: Sps_03274.
  D-Glutamate => N-Acetyl-D-glutamate. D-Glutamate + Acetyl-CoA <=> N-Acetyl-D-glutamate + CoA (R13096, EC 2.3.1.-). Catalysed by D-glutamate N-acetyltransferase: Sps_02107.
  N-Acetyl-D-glutamate <=> N-Acetyl-L-glutamate (R13097, EC 5.1.1.25). Catalysed by L-Ala-D/L-Glu epimerase / N-acetyl-D-glutamate racemase: Sps_02108.
  L-Glutamate <=> D-Glutamate (R00260, EC 5.1.1.3). Catalysed by glutamate racemase: Sps_05435.
  L-Serine <=> D-Serine (R00589, EC 5.1.1.10). Catalysed by amino-acid racemase: Sps_01536.
  D-Serine <=> Pyruvate. D-Serine <=> Pyruvate + Ammonia (R00221, EC 4.3.1.18). Catalysed by D-serine dehydratase: Sps_04143.
  L-Ornithine <=> D-Ornithine (R00672, EC 5.1.1.10). Catalysed by amino-acid racemase: Sps_01536.
  D-Phenylalanine => Phenylpyruvate. D-Phenylalanine + H2O + Quinone <=> Phenylpyruvate + Ammonia + Hydroquinone (R01374, EC 1.4.5.1). Catalysed by D-amino-acid dehydrogenase: Sps_00690.
  L-Cysteine <=> D-Cysteine (R00903, EC 5.1.1.10). Catalysed by amino-acid racemase: Sps_01536.
  L-Proline <=> D-Proline (R01255, EC 5.1.1.4). Catalysed by proline racemase: Sps_03404.
  LL-2,6-Diaminoheptanedioate <=> meso-2,6-Diaminoheptanedioate (R02735, EC 5.1.1.7). Catalysed by diaminopimelate epimerase: Sps_03084.
  meso-2,6-Diaminoheptanedioate => L-Lysine. meso-2,6-Diaminoheptanedioate <=> L-Lysine + CO2 (R00451, EC 4.1.1.20). Catalysed by diaminopimelate decarboxylase: Sps_03085.
  L-Lysine <=> D-Lysine (R00460, EC 5.1.1.10). Catalysed by amino-acid racemase: Sps_01536.

Modules complete in this genome
  Hydroxyproline degradation, trans-4-hydroxy-L-proline => 2-oxoglutarate (M00948)
